A KEGG organism pathway
Organism: Alysiella crassa (Prokaryotes > Bacteria > Betaproteobacteria > Alysiella)
The steps and any description are KEGG's general ones. This genome's genes are matched to them by orthology.

[Reaction sequence 1]
(1) D-Glucose 1-phosphate => dTDP-glucose. dTTP + D-Glucose 1-phosphate <=> Diphosphate + dTDP-glucose (R02328, EC 2.7.7.24). Catalysed by glucose-1-phosphate thymidylyltransferase: rfbA (LVJ80_00270).
(2) dTDP-glucose => dTDP-4-oxo-6-deoxy-D-glucose. dTDP-glucose <=> dTDP-4-oxo-6-deoxy-D-glucose + H2O (R06513, EC 4.2.1.46). Catalysed by dTDP-glucose 4,6-dehydratase: rfbB (LVJ80_00280).
(3) dTDP-4-oxo-6-deoxy-D-glucose <=> dTDP-4-dehydro-beta-L-rhamnose (R06514, EC 5.1.3.13). Catalysed by dTDP-4-dehydrorhamnose 3,5-epimerase: rfbC (LVJ80_00245).
(4) dTDP-4-dehydro-beta-L-rhamnose => dTDP-L-rhamnose. dTDP-L-rhamnose + NADP+ <=> dTDP-4-dehydro-beta-L-rhamnose + NADPH + H+ (R02777, EC 1.1.1.133). Catalysed by dTDP-4-dehydrorhamnose reductase: rfbD (LVJ80_00255).

[Compounds on the reference map, across all species]
D-Glucose 1-phosphate; dTDP-4-dehydro-beta-L-rhamnose; dTDP-glucose; dTDP-6-deoxy-beta-L-talose; dTDP-L-rhamnose; dTDP-4-amino-4,6-dideoxy-D-glucose; dTDP-D-glucuronate; dTDP-3,4-dioxo-2,6-dideoxy-D-glucose; dTDP-D-fucose; dTDP-4-dimethylamino-4,6-dideoxy-5-C-methyl-D-allose; dTDP-4-oxo-5-C-methyl-L-rhamnose; dTDP-4-amino-4,6-dideoxy-5-C-methyl-D-allose; dTDP-4-oxo-6-deoxy-D-glucose; dTDP-3-oxo-6-deoxy-D-glucose; dTDP-3-oxo-4,6-dideoxy-D-glucose; dTDP-3-amino-3,4,6-trideoxy-D-glucose; dTDP-D-desosamine; dTDP-6-deoxy-D-allose; dTDP-3-methyl-4-oxo-2,6-dideoxy-L-allose; dTDP-L-mycarose; Maltol; dTDP-L-megosamine; dTDP-L-olivose; dTDP-L-oleandrose; dTDP-4-oxo-2,6-dideoxy-D-glucose; dTDP-3-amino-3,6-dideoxy-D-glucose; dTDP-4-oxo-6-deoxy-D-allose; dTDP-4-oxo-2,6-dideoxy-L-mannose; dTDP-4-oxo-2,6-dideoxy-D-allose; dTDP-D-mycaminose; dTDP-3-amino-2,3,6-trideoxy-4-keto-D-glucose; dTDP-5-dimethyl-L-lyxose; dTDP-3-oxo-2,6-dideoxy-D-glucose; dTDP-2,6-dideoxy-D-kanosamine; dTDP-D-angolosamine; dTDP-4-oxo-2,3,6-trideoxy-D-glucose; dTDP-4-amino-2,3,4,6-tetradeoxy-D-glucose; dTDP-D-forosamine; dTDP-3-methyl-4-oxo-2,6-dideoxy-D-glucose; dTDP-3-amino-3,6-dideoxy-alpha-D-galactopyranose; dTDP-3-dimethylamino-3,6-dideoxy-alpha-D-galactopyranose; dTDP-3-dehydro-6-deoxy-alpha-D-galactopyranose; dTDP-3-acetamido-3,6-dideoxy-alpha-D-galactopyranose; dTDP-alpha-D-fucofuranose; dTDP-3-O-methyl-4-oxo-2,6-dideoxy-L-mannose; dTDP-3-N,N-dimethylamino-2,3,6-trideoxy-4-keto-D-glucose; dTDP-3-N,N-dimethylamino-4-oxo-2,3,6-trideoxy-L-allose; dTDP-4-hydroxyamino-4,6-dideoxy-alpha-D-glucose; dTDP-4-deoxy-4-thio-alpha-D-digitoxose; dTDP-3-O-methyl-beta-L-rhamnose; dTDP-4-oxo-alpha-D-xylose; dTDP-4-oxo-2-deoxy-alpha-D-pentos-2-ene; dTDP-4-oxo-2-deoxy-beta-L-xylose; dTDP-4-amino-2,4-dideoxy-beta-L-xylose; dTDP-4-methylamino-2,4-dideoxy-beta-L-xylose; dTDP-4-ethylamino-3-O-methyl-2,4-dideoxy-L-threo-pentopyranose; dTDP-3-methyl-4-oxo-alpha-D-ribopyranose; dTDP-madurosamine

The pathway described above: Polyketide sugar unit biosynthesis - Alysiella crassa
KEGG pathway acrs00523
Class: Metabolism > Metabolism of terpenoids and polyketides

[Modules complete in this genome]
dTDP-L-Rha biosynthesis, Glc-1P => dTDP-L-Rha (M00793)

[Related pathways]
Novobiocin biosynthesis; Amino sugar and nucleotide sugar metabolism; Streptomycin biosynthesis
